EMBL GEMs Syntrophorhabdus aromaticivorans UI: Glycine, serine and threonine metabolism
Organism: Syntrophorhabdus aromaticivorans UI
3 reactions and 1 gene.
The model file names no subsystems; reactions are grouped by the subsystem or pathway that their identifiers have in BiGG, VMH, KEGG or MetaCyc, so a group may be only a fragment of its pathway.

1. Betaine-aldehyde dehydrogenase, EC 1.2.1.8
   Betaine aldehyde + H2O + Nicotinamide adenine dinucleotide => Glycine betaine + 2 H+ + Nicotinamide adenine dinucleotide - reduced  (cytosol)
   Genes: WP_084218979.1

2. Glycine-cleavage complex, EC 1.4.4.2
   Glycine + H+ + Lipoylprotein => CO2 + S Aminomethyldihydrolipoylprotein  (cytosol)

3. Dihydrolipoamide dehydrogenase
   Nicotinamide adenine dinucleotide + Dihydrolipoyl carrier protein LarG => H+ + Nicotinamide adenine dinucleotide - reduced + Lipoyl carrier protein LarG  (cytosol)